Aminobenzoate degradation in Corynebacterium macginleyi
Subsystem of 38290.32 (emmamglass/ProbioticsAndWomensHealth), a genome-scale metabolic model of Corynebacterium macginleyi. It holds 4 reactions and 6 genes.
The model file names no subsystems; reactions are grouped by the subsystem or pathway that their identifiers have in BiGG, VMH, KEGG or MetaCyc, so a group may be only a fragment of its pathway.
Identifiers like csp:WM42_1617 are KEGG genes, often of other species, which seem to stand in for this genome's matching genes.

reaction | equation | compartment | EC | gene rule | PMID
Acylamide aminohydrolase | Benzamide + H2O -> NH3 + Benzoate | cytosol | 3.5.1.4 | csp:WM42_1617 or lagg:B0E33_10030 or vei:Veis_0353 | -
vanillin:NAD oxidoreductase | Vanillin + H2O + NAD <-> Vanillate + NADH + 2 H+ | cytosol | 1.2.1.67 | pstg:E8M01_18255 | -
Benzoyl phosphate phosphohydrolase | Benzoyl phosphate + H2O -> Phosphate + H+ + Benzoate | cytosol | 3.6.1.7 | cee:CENDO_07295 | -
Nitrobenzene 1,2-Dioxygenase | Nitrobenzol + O2 + 2 H+ <-> Catechol + Nitrite | cytosol | 1.14.-.- | rsl:RPSI07_2300 | -